Organism: Cucumis sativus L.
Source: MapMan bin assignment (PLAZA 5.0)

Genes assigned to this bin (1):
- CsaV3_3G000010

MapMan bin: Cell cycle organisation > mitosis and meiosis > sister chromatid separation > cohesin loading > SCC2-SCC4 adherin complex > adherin (SCC4)
Identifier: 13.3.4.2.1.2
Parent bin: Cell cycle organisation > mitosis and meiosis > sister chromatid separation > cohesin loading > SCC2-SCC4 adherin complex
